Tetrahydrofolate biosynthesis in Devosia soli

Class: Cofactor biosynthesis. Proteins placed by automatic annotation (unreviewed entries).

Sub-pathway: 2-amino-4-hydroxy-6-hydroxymethyl-7,8-dihydropteridine diphosphate from 7,8-dihydroneopterin triphosphate
Step 3 of 4: dihydroneopterin aldolase (EC 4.1.2.25). Genes: GGR20_003370 (A0A7W6IQ37)
  7,8-dihydroneopterin = 6-hydroxymethyl-7,8-dihydropterin + glycolaldehyde [RHEA:10540]

Sub-pathway: 7,8-dihydrofolate from 2-amino-4-hydroxy-6-hydroxymethyl-7,8-dihydropteridine diphosphate and 4-aminobenzoate
Step 1 of 2: dihydropteroate synthase (EC 2.5.1.15). Genes: GGR20_003369 (A0A7W6IR16)
  (7,8-dihydropterin-6-yl)methyl diphosphate + 4-aminobenzoate = 7,8-dihydropteroate + diphosphate [RHEA:19949]

Sub-pathway: 5,6,7,8-tetrahydrofolate from 7,8-dihydrofolate
Step 1 of 1: dihydrofolate reductase (EC 1.5.1.3). Genes: GGR20_001223 (A0A7W6IL26)
  (6S)-5,6,7,8-tetrahydrofolate + NADP(+) = 7,8-dihydrofolate + NADPH + H(+) [RHEA:15009]

Not placed at a step:
Other members. Genes: GGR20_003371 (A0A7W6NCI9)
